Organism: Carpinus fangiana
Source: MapMan bin assignment (PLAZA 5.0)

Genes assigned to this bin (2):
- Cfa005519
- Cfa018915

MapMan bin: RNA processing > organelle machinery > RNA modification > C-to-U RNA editing > PPR-type RNA editing factor activities > RNA editing factor (PDM2)
Identifier: 16.11.3.3.4.60
Parent bin: RNA processing > organelle machinery > RNA modification > C-to-U RNA editing > PPR-type RNA editing factor activities
